KBase model GCF_000591055.1: Reactions with no subsystem
Organism: Natronomonas moolapensis 8.8.11
153 reactions and 74 genes.

1. FACOAL160(ISO) (rxn05250_c0), EC 6.2.1.3
   ATP + CoA + fa6 => PPi + AMP + fa6coa  (cytosol)
   Genes: NMLP_RS12670 and NMLP_RS11055

2. citrate hydroxymutase (rxn00973_c0), EC 4.2.1.3
   Citrate <=> Isocitrate  (cytosol)
   Genes: NMLP_RS13095

3. DNA replication (rxn13783_c0)
   => DNA replication  (cytosol)
   Genes: ligA and dnaG and gyrA and smc and NMLP_RS04590 and NMLP_RS05130 and NMLP_RS03260 and ligA and gyrB

4. GramNegativeBiomass auto biomass (bio1_biomass)
   35.5403 H2O + 40.1102 ATP + 0.00309647 NAD + 0.00309647 NADP + 0.00309647 CoA + 0.00309647 FAD + 0.00309647 Pyridoxal phosphate + 0.00309647 S-Adenosyl-L-methionine + 0.219088 L-Glutamate + 0.00309647 Heme + 0.00309647 Mn2+ + 0.50987 Glycine + 0.00309647 Zn2+ + 0.427934 L-Alanine + 0.135407 GTP + 0.285438 L-Lysine + 0.200831 L-Aspartate + 0.00309647 GSH + 0.00309647 Sulfate + 0.246697 L-Arginine + 0.0841036 CTP + 0.219088 L-Glutamine + 0.179456 L-Serine + 0.00309647 TPP + 0.00309647 Cu2+ + 0.127801 L-Methionine + 0.0908319 UTP + 0.00309647 Ca2+ + 0.0472019 L-Tryptophan + 0.154519 L-Phenylalanine + 0.120677 L-Tyrosine + 0.0761465 L-Cysteine + 0.00309647 Tetrahydrofolate + 0.00309647 Cl- + 0.375389 L-Leucine + 0.011373 dATP + 0.00309647 Putrescine + 0.0792636 L-Histidine + 0.184355 L-Proline + 0.200831 L-Asparagine + 0.00309647 Co2+ + 0.352233 L-Valine + 0.211073 L-Threonine + 0.00309647 Calomide + 0.00309647 10-Formyltetrahydrofolate + 0.00309647 K+ + 0.00309647 Riboflavin + 0.0206636 dGTP + 0.00309647 Mg + 0.00309647 Spermidine + 0.241799 L-Isoleucine + 0.00309647 5-Methyltetrahydrofolate + 0.0206636 dCTP + 0.011373 TTP + 0.00309647 Siroheme + 0.0250106 Bactoprenyl diphosphate + 0.00309647 Fe2+ + 0.00309647 fe3 + 0.00309647 ACP + 0.00309647 2-Demethylmenaquinone 8 + 0.0250106 core oligosaccharide lipid A + 0.00309647 Menaquinone 8 + 0.010648 phosphatidylethanolamine dioctadecanoyl + 0.010648 Phosphatidylglycerol dioctadecanoyl + 0.00309647 Ubiquinone-8 + 0.0250106 Peptidoglycan polymer (n subunits) + 0.010648 Diisoheptadecanoylphosphatidylethanolamine + 0.010648 Dianteisoheptadecanoylphosphatidylethanolamine + 0.010648 Diisoheptadecanoylphosphatidylglycerol + 0.010648 Dianteisoheptadecanoylphosphatidylglycerol + 0.010648 Stearoylcardiolipin (B. subtilis) + 0.010648 Isoheptadecanoylcardiolipin (B. subtilis) + 0.010648 Anteisoheptadecanoylcardiolipin (B. subtilis) + Protein biosynthesis + DNA replication + RNA transcription => 40 ADP + 39.9969 Phosphate + 0.484591 PPi + 40 H+ + 0.00309647 Dimethylbenzimidazole + 0.00309647 Cobinamide + Biomass + 0.00309647 apo-ACP + 0.0250106 Peptidoglycan polymer (n-1 subunits)  (cytosol)

5. Peptidoglycan subunit synthesis (rxn10199_c0)
   Undecaprenyl-diphospho-N-acetylmuramoyl--N-acetylglucosamine-L-ala-D-glu-meso-2-6-diaminopimeloyl-D-ala-D-ala + Peptidoglycan polymer (n-1 subunits) => Bactoprenyl diphosphate + Peptidoglycan polymer (n subunits)  (cytosol)

6. isohexadecanoyl-CDPdiacylglycerol-serine O-phosphatidyltransferase (rxn10231_c0), EC 2.7.8.8
   L-Serine + CDP-1,2-diisohexadecanoylglycerol => CMP + 2 H+ + Diisohexadecanoylphosphatidylserine  (cytosol)
   Genes: NMLP_RS04155

7. isohexadecanoyl-phosphatidylserine decarboxylase (rxn10237_c0), EC 4.1.1.65
   2 H+ + Diisohexadecanoylphosphatidylserine <=> CO2 + Diisohexadecanoylphosphatidylethanolamine  (cytosol)
   Genes: NMLP_RS06325

8. aminopeptidase (rxn12637_c0), EC 3.4.13.18
   H2O + gly-asp-L <=> Glycine + L-Aspartate  (cytosol)
   Genes: map

9. Gly-Phe aminopeptidase (rxn12846_c0), EC 3.4.11.2
   H2O + Gly-Phe <=> Glycine + L-Phenylalanine  (cytosol)
   Genes: map

10. aminopeptidase (rxn12641_c0), EC 3.4.13.18
   H2O + L-alanylglycine <=> Glycine + L-Alanine  (cytosol)
   Genes: map

11. Gly-Try aminopeptidase (rxn12847_c0), EC 3.4.11.2
   H2O + Gly-Tyr <=> Glycine + L-Tyrosine  (cytosol)
   Genes: map

12. aminopeptidase (rxn12646_c0), EC 3.4.13.18
   H2O + Gly-Gln <=> Glycine + L-Glutamine  (cytosol)
   Genes: map

13. Gly-Cys aminopeptidase (rxn12844_c0), EC 3.4.11.2
   H2O + Gly-Cys <=> Glycine + L-Cysteine  (cytosol)
   Genes: map

14. methionyl aminopeptidase (rxn12634_c0)
   H2O + gly-glu-L <=> L-Glutamate + Glycine  (cytosol)
   Genes: map

15. methionyl aminopeptidase (rxn12640_c0)
   H2O + ala-L-glu-L <=> L-Glutamate + L-Alanine  (cytosol)
   Genes: map

16. 4-Hydroxy-L-glutamate:2-oxoglutarate aminotransferase (rxn02339_c0), EC 2.6.1.23
   2-Oxoglutarate + 4-Hydroxy-L-glutamate <=> L-Glutamate + 4-Hydroxy-2-oxoglutarate  (cytosol)
   Genes: NMLP_RS06165 and NMLP_RS04530 and NMLP_RS11940 and NMLP_RS00275 and NMLP_RS05910

17. methionyl aminopeptidase (rxn12644_c0)
   H2O + ala-L-Thr-L <=> L-Alanine + L-Threonine  (cytosol)
   Genes: map

18. aminopeptidase (rxn12639_c0), EC 3.4.13.18
   H2O + Ala-Gln <=> L-Alanine + L-Glutamine  (cytosol)
   Genes: map

19. aminopeptidase (rxn12633_c0), EC 3.4.13.18
   H2O + ala-L-asp-L <=> L-Alanine + L-Aspartate  (cytosol)
   Genes: map

20. aminopeptidase (rxn12642_c0), EC 3.4.13.18
   H2O + Ala-His <=> L-Alanine + L-Histidine  (cytosol)
   Genes: map

21. methionyl aminopeptidase (rxn12636_c0)
   H2O + H+ + met-L-ala-L <=> L-Alanine + L-Methionine  (cytosol)
   Genes: map

22. aminopeptidase (rxn12635_c0), EC 3.4.13.18
   H2O + Gly-Met <=> Glycine + L-Methionine  (cytosol)
   Genes: map

23. Gly-Leu aminopeptidase (rxn12845_c0), EC 3.4.11.2
   H2O + Gly-Leu <=> Glycine + L-Leucine  (cytosol)
   Genes: map

24. methionyl aminopeptidase (rxn12645_c0)
   H2O + gly-asn-L <=> Glycine + L-Asparagine  (cytosol)
   Genes: map

25. isopentadecanoyl-CDPdiacylglycerol:sn-glycerol-3-phosphate 3-phosphatidyltransferase (rxn10262_c0), EC 2.7.8.5
   Glycerol-3-phosphate + CDP-1,2-diisopentadecanoylglycerol <=> CMP + Diisopentadecanoylphosphatidylglycerophosphate  (cytosol)
   Genes: NMLP_RS10365

26. isotetradecanoyl-CDPdiacylglycerol-serine O-phosphatidyltransferase (rxn10228_c0), EC 2.7.8.8
   L-Serine + CDP-1,2-diisotetradecanoylglycerol => CMP + 2 H+ + Diisotetradecanoylphosphatidylserine  (cytosol)
   Genes: NMLP_RS04155

27. isotetradecanoyl-phosphatidylserine decarboxylase (rxn10234_c0), EC 4.1.1.65
   2 H+ + Diisotetradecanoylphosphatidylserine <=> CO2 + Diisotetradecanoylphosphatidylethanolamine  (cytosol)
   Genes: NMLP_RS06325

28. anteisopentadecanoyl-CDPdiacylglycerol-serine O-phosphatidyltransferase (rxn10230_c0), EC 2.7.8.8
   L-Serine + CDP-1,2-dianteisopentadecanoylglycerol => CMP + 2 H+ + Dianteisopentadecanoylphosphatidylserine  (cytosol)
   Genes: NMLP_RS04155

29. anteisopentadecanoyl-phosphatidylserine decarboxylase (rxn10236_c0), EC 4.1.1.65
   2 H+ + Dianteisopentadecanoylphosphatidylserine <=> CO2 + Dianteisopentadecanoylphosphatidylethanolamine  (cytosol)
   Genes: NMLP_RS06325

30. 8-methyl-3-oxo-nonanoyl-ACP:NADP+ oxidoreductase (rxn05418_c0), EC 1.1.1.0
   NADPH + H+ + 8-methyl-3-oxo-nonanoyl-ACP <=> NADP + 8-methyl-3-hydroxy-nonanoyl-ACP  (cytosol)
   Genes: NMLP_RS06770 and fabG and NMLP_RS01675 and NMLP_RS01125

31. NAD kinase (dTTP) (rxn10060_c0), EC 2.7.1.23
   NAD + TTP <=> NADP + H+ + dTDP  (cytosol)
   Genes: NMLP_RS04125 and NMLP_RS06390 and NMLP_RS12935

32. methionyl aminopeptidase (rxn12638_c0)
   H2O + gly-pro-L => Glycine + L-Proline  (cytosol)
   Genes: map

33. (S)-2-methylbutanoyl-CoA:oxygen 2,3-oxidoreductase (rxn02268_c0), EC 1.3.99.2
   O2 + 2 2-Methylbutyryl-CoA => 2 H2O + 2 Tiglyl-CoA  (cytosol)
   Genes: NMLP_RS03300 or (NMLP_RS06085 and NMLP_RS10135)

34. FACOAL150(anteiso) (rxn05248_c0), EC 6.2.1.3
   ATP + CoA + fa4 => PPi + AMP + fa4coa  (cytosol)
   Genes: NMLP_RS12670 and NMLP_RS11055

35. 3-Hydroxyoctodecanoyl-ACP:NADP+ oxidoreductase (rxn05461_c0), EC 1.1.1.0
   NADPH + H+ + 3-Oxooctodecanoyl-ACP <=> NADP + 3-Hydroxyoctodecanoyl-ACP  (cytosol)
   Genes: NMLP_RS06770 and fabG and NMLP_RS01675 and NMLP_RS01125

36. anteisopentadecanoyl-CDPdiacylglycerol:sn-glycerol-3-phosphate 3-phosphatidyltransferase (rxn10263_c0), EC 2.7.8.5
   Glycerol-3-phosphate + CDP-1,2-dianteisopentadecanoylglycerol <=> CMP + Dianteisopentadecanoylphosphatidylglycerophosphate  (cytosol)
   Genes: NMLP_RS10365

37. NCAIR synthetase and NCAIR mutase (rxn05229_c0)
   ATP + H2CO3 + AIR => ADP + Phosphate + H+ + 5'-Phosphoribosyl-4-carboxy-5-aminoimidazole  (cytosol)
   Genes: NMLP_RS00865 and purE

38. 4-methyl-3-oxo-pentanoyl-ACP:NADP+ oxidoreductase (rxn05410_c0), EC 1.1.1.0
   NADPH + H+ + 4-methyl-3-oxo-pentanoyl-ACP <=> NADP + 4-methyl-3-hydroxy-pentanoyl-ACP  (cytosol)
   Genes: NMLP_RS06770 and fabG and NMLP_RS01675 and NMLP_RS01125

39. 10-methyl-3-oxo-undecanoyl-ACP:NADP+ oxidoreductase (rxn05422_c0), EC 1.1.1.0
   NADPH + H+ + 10-methyl-3-oxo-undecanoyl-ACP <=> NADP + 10-methyl-3-hydroxy-undecanoyl-ACP  (cytosol)
   Genes: NMLP_RS06770 and fabG and NMLP_RS01675 and NMLP_RS01125

40. Acetyl-CoA:carbon-dioxide ligase (ADP-forming) (rxn06673_c0), EC 6.4.1.2
   Acetyl-CoA + Carboxybiotin-carboxyl-carrier protein => Malonyl-CoA + Holo-[carboxylase]  (cytosol)
   Genes: NMLP_RS10945

41. RNA transcription (rxn13784_c0)
   => RNA transcription  (cytosol)
   Genes: NMLP_RS09925

42. isohexadecanoyl-CDPdiacylglycerol:sn-glycerol-3-phosphate 3-phosphatidyltransferase (rxn10264_c0), EC 2.7.8.5
   Glycerol-3-phosphate + CDP-1,2-diisohexadecanoylglycerol <=> CMP + Diisohexadecanoylphosphatidylglycerophosphate  (cytosol)
   Genes: NMLP_RS10365

43. Ferrocytochrome-c:oxygen oxidoreductase (rxn00058_c0), EC 1.7.2.1, 1.9.3.1
   O2 + 4 H+ + 4 Cytochrome c2+ <=> 2 H2O + 4 Cytochrome c3+  (cytosol)
   Genes: NMLP_RS11585 or NMLP_RS11565 or NMLP_RS11580

44. aldehyde dehydrogenase (aminoacetaldehyde, NAD) (rxn05735_c0)
   H2O + NAD + Aminoacetaldehyde => NADH + Glycine + 2 H+  (cytosol)
   Genes: NMLP_RS03525 and NMLP_RS05565

45. aminopeptidase (rxn12643_c0), EC 3.4.13.18
   H2O + Ala-Leu => L-Alanine + L-Leucine  (cytosol)
   Genes: map

46. FACOAL170(anteiso) (rxn05251_c0), EC 6.2.1.3
   ATP + CoA + fa12 => PPi + AMP + fa12coa  (cytosol)
   Genes: NMLP_RS12670 and NMLP_RS11055

47. anteisoheptadecanoyl-glycerol-3-phosphate O-acyltransferase (rxn10206_c0), EC 2.3.1.15
   Glycerol-3-phosphate + fa12coa => CoA + 1-anteisoheptadecanoyl-sn-glycerol 3-phosphate  (cytosol)

48. anteisoheptadecanoyl-1-acylglycerol-3-phosphate O-acyltransferase (rxn10215_c0), EC 2.3.1.51
   fa12coa + 1-anteisoheptadecanoyl-sn-glycerol 3-phosphate => CoA + H+ + 1,2-dianteisoheptadecanoyl-sn-glycerol 3-phosphate  (cytosol)

49. anteisoheptadecanoyl-phosphatidate cytidylyltransferase (rxn10221_c0), EC 2.7.7.41
   CTP + 1,2-dianteisoheptadecanoyl-sn-glycerol 3-phosphate => PPi + H+ + CDP-1,2-dianteisoheptadecanoylglycerol  (cytosol)

50. anteisoheptadecanoyl-CDPdiacylglycerol-serine O-phosphatidyltransferase (rxn10227_c0), EC 2.7.8.8
   L-Serine + CDP-1,2-dianteisoheptadecanoylglycerol => CMP + 2 H+ + Dianteisoheptadecanoylphosphatidylserine  (cytosol)
   Genes: NMLP_RS04155

51. anteisoheptadecanoyl-phosphatidylserine decarboxylase (rxn10233_c0), EC 4.1.1.65
   2 H+ + Dianteisoheptadecanoylphosphatidylserine <=> CO2 + Dianteisoheptadecanoylphosphatidylethanolamine  (cytosol)
   Genes: NMLP_RS06325

52. anteisoheptadecanoyl-CDPdiacylglycerol:sn-glycerol-3-phosphate 3-phosphatidyltransferase (rxn10260_c0), EC 2.7.8.5
   Glycerol-3-phosphate + CDP-1,2-dianteisoheptadecanoylglycerol <=> CMP + Dianteisoheptadecanoylphosphatidylglycerophosphate  (cytosol)
   Genes: NMLP_RS10365

53. anteisoheptadecanoyl-Phosphatidylglycerophosphate phosphohydrolase (rxn10266_c0), EC 3.1.3.27
   H2O + Dianteisoheptadecanoylphosphatidylglycerophosphate => Phosphate + H+ + Dianteisoheptadecanoylphosphatidylglycerol  (cytosol)

54. anteisoheptadecanoyl-cardiolipin synthase (rxn10338_c0)
   2 Dianteisoheptadecanoylphosphatidylglycerol => Glycerol + Anteisoheptadecanoylcardiolipin (B. subtilis)  (cytosol)

55. Protein biosynthesis (rxn13782_c0)
   => Protein biosynthesis  (cytosol)
   Genes: cysS and NMLP_RS13025 and argS and hisS and thrS and alaS and NMLP_RS13695 and gatA and ileS and NMLP_RS08235 and pheS and metG and leuS and gatC and NMLP_RS08730 and gatB and NMLP_RS12175 and serS and aspS

56. 14-methyl-3-oxo-pentadecanoyl-ACP:NADP+ oxidoreductase (rxn05430_c0), EC 1.1.1.0
   NADPH + H+ + 14-methyl-3-oxo-pentadecanoyl-ACP <=> NADP + 14-methyl-3-hydroxy-pentadecanoyl-ACP  (cytosol)
   Genes: NMLP_RS06770 and fabG and NMLP_RS01675 and NMLP_RS01125

57. acyl-CoA dehydrogenase (decanoyl-CoA) (rxn10012_c0)
   NADH + H+ + (2E)-Decenoyl-CoA => NAD + Decanoyl-CoA  (cytosol)
   Genes: NMLP_RS03300

58. 2-Acetolactate methylmutase (rxn02187_c0), EC 5.4.99.3
   ALCTT <=> 2-Oxo-3-hydroxyisovalerate  (cytosol)
   Genes: ilvC

59. rxn04132 (rxn04132_c0)
   H2O + 5-Hydroxyisourate => CO2 + H+ + (R)-Allantoin  (cytosol)

60. FACOAL140(ISO) (rxn05247_c0), EC 6.2.1.3
   ATP + CoA + fa1 => PPi + AMP + fa1coa  (cytosol)
   Genes: NMLP_RS12670 and NMLP_RS11055

61. isopentadecanoyl-CDPdiacylglycerol-serine O-phosphatidyltransferase (rxn10229_c0), EC 2.7.8.8
   L-Serine + CDP-1,2-diisopentadecanoylglycerol => CMP + 2 H+ + Diisopentadecanoylphosphatidylserine  (cytosol)
   Genes: NMLP_RS04155

62. isopentadecanoyl-phosphatidylserine decarboxylase (rxn10235_c0), EC 4.1.1.65
   2 H+ + Diisopentadecanoylphosphatidylserine <=> CO2 + Diisopentadecanoylphosphatidylethanolamine  (cytosol)
   Genes: NMLP_RS06325

63. malonate carboxy-lyase (biotin-independent/biotin-dependent) (rxn12206_c0), EC 4.1.1.88, 4.1.1.89
   H+ + Malonate => CO2 + Acetate  (cytosol)
   Genes: NMLP_RS11675

64. 4a-hydroxytetrahydrobiopterin hydro-lyase (rxn03236_c0), EC 4.2.1.96
   4a-Hydroxytetrahydrobiopterin <=> H2O + Dihydrobiopterin  (cytosol)
   Genes: NMLP_RS10210

65. FACOAL170(ISO) (rxn05252_c0), EC 6.2.1.3
   ATP + CoA + fa11 => PPi + AMP + fa11coa  (cytosol)
   Genes: NMLP_RS12670 and NMLP_RS11055

66. isoheptadecanoyl-1-acylglycerol-3-phosphate O-acyltransferase (rxn10214_c0), EC 2.3.1.51
   fa11coa + 1-isoheptadecanoyl-sn-glycerol 3-phosphate => CoA + H+ + 1,2-diisoheptadecanoyl-sn-glycerol 3-phosphate  (cytosol)

67. isoheptadecanoyl-phosphatidate cytidylyltransferase (rxn10220_c0), EC 2.7.7.41
   CTP + 1,2-diisoheptadecanoyl-sn-glycerol 3-phosphate => PPi + H+ + CDP-1,2-diisoheptadecanoylglycerol  (cytosol)

68. isoheptadecanoyl-CDPdiacylglycerol-serine O-phosphatidyltransferase (rxn10226_c0), EC 2.7.8.8
   L-Serine + CDP-1,2-diisoheptadecanoylglycerol => CMP + 2 H+ + Diisoheptadecanoylphosphatidylserine  (cytosol)
   Genes: NMLP_RS04155

69. isoheptadecanoyl-phosphatidylserine decarboxylase (rxn10232_c0), EC 4.1.1.65
   2 H+ + Diisoheptadecanoylphosphatidylserine <=> CO2 + Diisoheptadecanoylphosphatidylethanolamine  (cytosol)
   Genes: NMLP_RS06325

70. isoheptadecanoyl-CDPdiacylglycerol:sn-glycerol-3-phosphate 3-phosphatidyltransferase (rxn10259_c0), EC 2.7.8.5
   Glycerol-3-phosphate + CDP-1,2-diisoheptadecanoylglycerol <=> CMP + Diisoheptadecanoylphosphatidylglycerophosphate  (cytosol)
   Genes: NMLP_RS10365

71. isoheptadecanoyl-Phosphatidylglycerophosphate phosphohydrolase (rxn10265_c0), EC 3.1.3.27
   H2O + Diisoheptadecanoylphosphatidylglycerophosphate => Phosphate + H+ + Diisoheptadecanoylphosphatidylglycerol  (cytosol)

72. isoheptadecanoyl-cardiolipin synthase (rxn10337_c0)
   2 Diisoheptadecanoylphosphatidylglycerol => Glycerol + Isoheptadecanoylcardiolipin (B. subtilis)  (cytosol)

73. isoheptadecanoyl-glycerol-3-phosphate O-acyltransferase (rxn10205_c0), EC 2.3.1.15
   Glycerol-3-phosphate + fa11coa => CoA + 1-isoheptadecanoyl-sn-glycerol 3-phosphate  (cytosol)

74. D-glucose-6-phosphate aldose-ketose-isomerase (rxn00558_c0), EC 5.3.1.9
   D-glucose-6-phosphate <=> D-fructose-6-phosphate  (cytosol)
   Genes: NMLP_RS05500

75. FACOAL150(ISO) (rxn05249_c0), EC 6.2.1.3
   ATP + CoA + fa3 => PPi + AMP + fa3coa  (cytosol)
   Genes: NMLP_RS12670 and NMLP_RS11055

76. Dihydrolipoamide:NAD+ oxidoreductase (rxn01241_c0), EC 1.8.1.4
   NAD + Dihydrolipoamide <=> NADH + H+ + Lipoamide  (cytosol)
   Genes: (NMLP_RS03970 and lpdA) or lpdA

77. 6-methyl-3-oxo-heptanoyl-ACP:NADP+ oxidoreductase (rxn05414_c0), EC 1.1.1.0
   NADPH + H+ + 6-methyl-3-oxo-heptanoyl-ACP <=> NADP + 6-methyl-3-hydroxy-heptanoyl-ACP  (cytosol)
   Genes: NMLP_RS06770 and fabG and NMLP_RS01675 and NMLP_RS01125

78. acyl-CoA dehydrogenase (dodecanoyl-CoA) (rxn10013_c0)
   NADH + H+ + (2E)-Dodecenoyl-CoA => NAD + Lauroyl-CoA  (cytosol)
   Genes: NMLP_RS03300

79. [Acyl-carrier-protein] acetyltransferase (rxn12933_c0)
   Lauroyl-CoA + ACP => CoA + Dodecanoyl-ACP  (cytosol)

80. rxn04133 (rxn04133_c0)
   H2O + 5-Hydroxyisourate => CO2 + H+ + Allantoin  (cytosol)

81. Acetamide amidohydrolase (rxn00231_c0), EC 3.5.1.4
   H2O + Acetamide => NH3 + Acetate  (cytosol)
   Genes: NMLP_RS01495

82. isotetradecanoyl-CDPdiacylglycerol:sn-glycerol-3-phosphate 3-phosphatidyltransferase (rxn10261_c0), EC 2.7.8.5
   Glycerol-3-phosphate + CDP-1,2-diisotetradecanoylglycerol <=> CMP + Diisotetradecanoylphosphatidylglycerophosphate  (cytosol)
   Genes: NMLP_RS10365

83. 2-Methylpropanoyl-CoA:oxygen 2,3-oxidoreductase (rxn01923_c0), EC 1.3.99.2
   O2 + 2 Isobutyryl-CoA => 2 H2O + 2 Methacrylyl-CoA  (cytosol)
   Genes: NMLP_RS06085 and NMLP_RS10135

84. 12-methyl-3-oxo-tridecanoyl-ACP:NADP+ oxidoreductase (rxn05426_c0), EC 1.1.1.0
   NADPH + H+ + 12-methyl-3-oxo-tridecanoyl-ACP <=> NADP + 12-methyl-3-hydroxy-tridecanoyl-ACP  (cytosol)
   Genes: NMLP_RS06770 and fabG and NMLP_RS01675 and NMLP_RS01125

85. 4-hydroxy-benzyl-alcohol dehydrogenase (rxn12239_c0)
   NAD + 4-Hydroxy-benzylalcohol => NADH + H+ + p-Hydroxybenzaldehyde  (cytosol)

86. 2-octaprenyl-6-methoxyphenol hydroxylase (rxn12224_c0)
   O2 + 2-Octaprenyl-6-methoxyphenol => H2O + 2-Octaprenyl-6-methoxy-1,4-benzoquinone  (cytosol)

87. S-Adenosyl-L-methionine hydrolase (rxn00125_c0), EC 3.3.1.2
   H+ + 5-Methylthioadenosine + L-Homoserine => H2O + S-Adenosyl-L-methionine  (cytosol)

88. Methyltransferase (rxn11944_c0), EC 2.1.1.-
   S-Adenosyl-L-methionine + Tetrahydropteroyltri-L-glutamate => S-Adenosyl-homocysteine + H+ + 5-Methyltetrahydropteroyltri-L-glutamate  (cytosol)
   Genes: NMLP_RS08175 and NMLP_RS08180

89. rxn12060 (rxn12060_c0)
   2 S-Adenosyl-homocysteine + 2 H+ + Theophylline => 2 S-Adenosyl-L-methionine + XAN  (cytosol)

90. rxn12008 (rxn12008_c0), EC 2.5.1.-
   Isopentenyldiphosphate + all-trans-Heptaprenyl diphosphate => PPi + H+ + Farnesylfarnesylgeraniol  (cytosol)

91. 2-Acetolactate carboxy-lyase (rxn02113_c0), EC 4.1.1.5
   H+ + ALCTT => CO2 + ACTN  (cytosol)

92. Adenosine 3',5'-bisphosphate 3'-phosphohydrolase (rxn00137_c0), EC 3.1.3.7
   H2O + Adenosine 3-5-bisphosphate => Phosphate + AMP  (cytosol)

93. stearoyl-1-acylglycerol-3-phosphate O-acyltransferase (rxn10213_c0), EC 2.3.1.51
   H+ + strcoa + 1-octadecanoyl-sn-glycerol 3-phosphate => CoA + 1,2-dioctadecanoyl-sn-glycerol 3-phosphate  (cytosol)

94. 2-octaprenylphenol hydroxylase (rxn12225_c0)
   O2 + 2 2-Octaprenylphenol => 2 2-Octaprenyl-6-hydroxyphenol  (cytosol)

95. Ethanolamine:oxygen oxidoreductase (deaminating) (rxn01072_c0), EC 1.4.3.8
   NH3 + H2O2 + Glycolaldehyde => H2O + O2 + Aminoethanol  (cytosol)

96. stearoyl-cardiolipin synthase (rxn10336_c0)
   2 Phosphatidylglycerol dioctadecanoyl => Glycerol + Stearoylcardiolipin (B. subtilis)  (cytosol)

97. 13-methyl-3-oxo-tetra-decanoyl-ACP:NADP+ oxidoreductase (rxn05401_c0), EC 1.1.1.0
   NADPH + H+ + 13-methyl-3-oxo-tetra-decanoyl-ACP <=> NADP + 13-methyl-3-hydroxy-tetra-decanoyl-ACP  (cytosol)
   Genes: NMLP_RS06770 and fabG and NMLP_RS01675 and NMLP_RS01125

98. 13-methyl-3-hydroxy-tetra-decanoyl-ACP hydro-lyase (rxn05402_c0), EC 4.2.1.0
   13-methyl-3-hydroxy-tetra-decanoyl-ACP => H2O + 13-methyl-trans-tetra-dec-2-enoyl-ACP  (cytosol)

99. 13-methyl-trans-tetra-dec-2-enoyl-ACP:NAD+ oxidoreductase (A-specific) (rxn05443_c0), EC 1.3.1.0
   NADH + H+ + 13-methyl-trans-tetra-dec-2-enoyl-ACP => NAD + 13-methyl-tetra-decanoyl-ACP  (cytosol)

100. 13-methyl-tetra-decanoyl-ACP:malonyl-[acyl-carrier-protein] C-acyltransferase (decarboxylating) (rxn05404_c0), EC 2.3.1.0
   Malonyl-acyl-carrierprotein- + 13-methyl-tetra-decanoyl-ACP => CO2 + ACP + 15-methyl-3-oxo-hexa-decanoyl-ACP  (cytosol)

101. [Acyl-carrier-protein] acetyltransferase (rxn05457_c0)
   Myristoyl-CoA + ACP => CoA + Myristoyl-ACP  (cytosol)

102. 2-methylbutanoyl-CoA:[acyl-carrier-protein] transferase (rxn05358_c0), EC 2.3.1.0
   2-Methylbutyryl-CoA + ACP => CoA + H+ + 2-methylbutyryl-ACP  (cytosol)

103. 4-methyl-3-oxo-hexanoyl-ACP:malonyl-[acyl-carrier-protein] C-acyltransferase (decarboxylating) (rxn05359_c0), EC 2.3.1.0
   Malonyl-acyl-carrierprotein- + 2-methylbutyryl-ACP => CO2 + ACP + 4-methyl-3-oxo-hexanoyl-ACP  (cytosol)

104. 3-methylbutanoyl-CoA:[acyl-carrier-protein] transferase (rxn05383_c0), EC 2.3.1.0
   Isovaleryl-CoA + ACP => CoA + H+ + isovaleryl-ACP  (cytosol)

105. 3-methylbutanoyl-ACP:malonyl-[acyl-carrier-protein] C-acyltransferase (decarboxylating) (rxn05384_c0), EC 2.3.1.0
   Malonyl-acyl-carrierprotein- + isovaleryl-ACP => CO2 + ACP + 5-methyl-3-oxo-hexanoyl-ACP  (cytosol)

106. 5-methyl-3-oxo-hexanoyl-ACP:NADP+ oxidoreductase (rxn05385_c0), EC 1.1.1.0
   NADPH + H+ + 5-methyl-3-oxo-hexanoyl-ACP <=> NADP + 5-methyl-3-hydroxy-hexanoyl-ACP  (cytosol)
   Genes: NMLP_RS06770 and fabG and NMLP_RS01675 and NMLP_RS01125

107. 5-methyl-3-hydroxy-hexanoyl-ACP hydro-lyase (rxn05386_c0), EC 4.2.1.0
   5-methyl-3-hydroxy-hexanoyl-ACP => H2O + 5-methyl-trans-hex-2-enoyl-ACP  (cytosol)

108. 5-methyl-trans-hex-2-enoyl-ACP:NAD+ oxidoreductase (A-specific) (rxn05439_c0), EC 1.3.1.0
   NADH + H+ + 5-methyl-trans-hex-2-enoyl-ACP => NAD + 5-methyl-hexanoyl-ACP  (cytosol)

109. 5-methyl-hexanoyl-ACP:malonyl-[acyl-carrier-protein] C-acyltransferase (decarboxylating) (rxn05388_c0), EC 2.3.1.0
   Malonyl-acyl-carrierprotein- + 5-methyl-hexanoyl-ACP => CO2 + ACP + 7-methyl-3-oxo-octanoyl-ACP  (cytosol)

110. 7-methyl-3-oxo-octanoyl-ACP:NADP+ oxidoreductase (rxn05389_c0), EC 1.1.1.0
   NADPH + H+ + 7-methyl-3-oxo-octanoyl-ACP <=> NADP + 7-methyl-3-hydroxy-octanoyl-ACP  (cytosol)
   Genes: NMLP_RS06770 and fabG and NMLP_RS01675 and NMLP_RS01125

111. 7-methyl-3-hydroxy-octanoyl-ACP hydro-lyase (rxn05390_c0), EC 4.2.1.0
   7-methyl-3-hydroxy-octanoyl-ACP => H2O + 7-methyl-trans-oct-2-enoyl-ACP  (cytosol)

112. 7-methyl-trans-oct-2-enoyl-ACP:NAD+ oxidoreductase (A-specific) (rxn05440_c0), EC 1.3.1.0
   NADH + H+ + 7-methyl-trans-oct-2-enoyl-ACP => NAD + 7-methyl-octanoyl-ACP  (cytosol)

113. 7-methyl-octanoyl-ACP:malonyl-[acyl-carrier-protein] C-acyltransferase (decarboxylating) (rxn05392_c0), EC 2.3.1.0
   Malonyl-acyl-carrierprotein- + 7-methyl-octanoyl-ACP => CO2 + ACP + 9-methyl-3-oxo-decanoyl-ACP  (cytosol)

114. 9-methyl-3-oxo-decanoyl-ACP:NADP+ oxidoreductase (rxn05393_c0), EC 1.1.1.0
   NADPH + H+ + 9-methyl-3-oxo-decanoyl-ACP <=> NADP + 9-methyl-3-hydroxy-decanoyl-ACP  (cytosol)
   Genes: NMLP_RS06770 and fabG and NMLP_RS01675 and NMLP_RS01125

115. 9-methyl-3-hydroxy-decanoyl-ACP hydro-lyase (rxn05394_c0), EC 4.2.1.0
   9-methyl-3-hydroxy-decanoyl-ACP => H2O + 9-methyl-trans-dec-2-enoyl-ACP  (cytosol)

116. 9-methyl-trans-dec-2-enoyl-ACP:NAD+ oxidoreductase (A-specific) (rxn05441_c0), EC 1.3.1.0
   NADH + H+ + 9-methyl-trans-dec-2-enoyl-ACP => NAD + 9-methyl-decanoyl-ACP  (cytosol)

117. 9-methyl-decanoyl-ACP:malonyl-[acyl-carrier-protein] C-acyltransferase (decarboxylating) (rxn05396_c0), EC 2.3.1.0
   Malonyl-acyl-carrierprotein- + 9-methyl-decanoyl-ACP => CO2 + ACP + 11-methyl-3-oxo-dodecanoyl-ACP  (cytosol)

118. 11-methyl-3-oxo-dodecanoyl-ACP:NADP+ oxidoreductase (rxn05397_c0), EC 1.1.1.0
   NADPH + H+ + 11-methyl-3-oxo-dodecanoyl-ACP <=> NADP + 11-methyl-3-hydroxy-dodecanoyl-ACP  (cytosol)
   Genes: NMLP_RS06770 and fabG and NMLP_RS01675 and NMLP_RS01125

119. 11-methyl-3-hydroxy-dodecanoyl-ACP hydro-lyase (rxn05398_c0), EC 4.2.1.0
   11-methyl-3-hydroxy-dodecanoyl-ACP => H2O + 11-methyl-trans-dodec-2-enoyl-ACP  (cytosol)

120. 11-methyl-trans-dodec-2-enoyl-ACP:NAD+ oxidoreductase (A-specific) (rxn05442_c0), EC 1.3.1.0
   NADH + H+ + 11-methyl-trans-dodec-2-enoyl-ACP => NAD + 11-methyl-dodecanoyl-ACP  (cytosol)

121. 11-methyl-dodecanoyl-ACP:malonyl-[acyl-carrier-protein] C-acyltransferase (decarboxylating) (rxn05400_c0), EC 2.3.1.0
   Malonyl-acyl-carrierprotein- + 11-methyl-dodecanoyl-ACP => CO2 + ACP + 13-methyl-3-oxo-tetra-decanoyl-ACP  (cytosol)

122. 4-methyl-3-oxo-hexanoyl-ACP:NADP+ oxidoreductase (rxn05360_c0), EC 1.1.1.0
   NADPH + H+ + 4-methyl-3-oxo-hexanoyl-ACP <=> NADP + 4-methyl-3-hydroxy-hexanoyl-ACP  (cytosol)
   Genes: NMLP_RS06770 and fabG and NMLP_RS01675 and NMLP_RS01125

123. 4-methyl-3-hydroxy-hexanoyl-ACP hydro-lyase (rxn05361_c0), EC 4.2.1.0
   4-methyl-3-hydroxy-hexanoyl-ACP => H2O + 4-methyl-trans-hex-2-enoyl-ACP  (cytosol)

124. 4-methyl-trans-hex-2-enoyl-ACP:NAD+ oxidoreductase (A-specific) (rxn05433_c0), EC 1.3.1.0
   NADH + H+ + 4-methyl-trans-hex-2-enoyl-ACP => NAD + 4-methyl-hexanoyl-ACP  (cytosol)

125. 4-methyl-hexanoyl-ACP:malonyl-[acyl-carrier-protein] C-acyltransferase (decarboxylating) (rxn05363_c0), EC 2.3.1.0
   Malonyl-acyl-carrierprotein- + 4-methyl-hexanoyl-ACP => CO2 + ACP + 6-methyl-3-oxo-octanoyl-ACP  (cytosol)

126. 6-methyl-3-oxo-octanoyl-ACP:NADP+ oxidoreductase (rxn05364_c0), EC 1.1.1.0
   NADPH + H+ + 6-methyl-3-oxo-octanoyl-ACP <=> NADP + 6-methyl-3-hydroxy-octanoyl-ACP  (cytosol)
   Genes: NMLP_RS06770 and fabG and NMLP_RS01675 and NMLP_RS01125

127. 6-methyl-3-hydroxy-octanoyl-ACP hydro-lyase (rxn05365_c0), EC 4.2.1.0
   6-methyl-3-hydroxy-octanoyl-ACP => H2O + 6-methyl-trans-oct-2-enoyl-ACP  (cytosol)

128. 6-methyl-trans-oct-2-enoyl-ACP:NAD+ oxidoreductase (A-specific) (rxn05434_c0), EC 1.3.1.0
   NADH + H+ + 6-methyl-trans-oct-2-enoyl-ACP => NAD + 6-methyl-octanoyl-ACP  (cytosol)

129. 6-methyl-octanoyl-ACP:malonyl-[acyl-carrier-protein] C-acyltransferase (decarboxylating) (rxn05367_c0), EC 2.3.1.0
   Malonyl-acyl-carrierprotein- + 6-methyl-octanoyl-ACP => CO2 + ACP + 8-methyl-3-oxo-decanoyl-ACP  (cytosol)

130. 8-methyl-3-oxo-decanoyl-ACP:NADP+ oxidoreductase (rxn05368_c0), EC 1.1.1.0
   NADPH + H+ + 8-methyl-3-oxo-decanoyl-ACP <=> NADP + 8-methyl-3-hydroxy-decanoyl-ACP  (cytosol)
   Genes: NMLP_RS06770 and fabG and NMLP_RS01675 and NMLP_RS01125

131. 8-methyl-3-hydroxy-decanoyl-ACP hydro-lyase (rxn05369_c0), EC 4.2.1.0
   8-methyl-3-hydroxy-decanoyl-ACP => H2O + 8-methyl-trans-dec-2-enoyl-ACP  (cytosol)

132. 8-methyl-trans-dec-2-enoyl-ACP:NAD+ oxidoreductase (A-specific) (rxn05435_c0), EC 1.3.1.0
   NADH + H+ + 8-methyl-trans-dec-2-enoyl-ACP => NAD + 8-methyl-decanoyl-ACP  (cytosol)

133. 8-methyl-decanoyl-ACP:malonyl-[acyl-carrier-protein] C-acyltransferase (decarboxylating) (rxn05371_c0), EC 2.3.1.0
   Malonyl-acyl-carrierprotein- + 8-methyl-decanoyl-ACP => CO2 + ACP + 10-methyl-3-oxo-dodecanoyl-ACP  (cytosol)

134. 10-methyl-3-oxo-dodecanoyl-ACP:NADP+ oxidoreductase (rxn05372_c0), EC 1.1.1.0
   NADPH + H+ + 10-methyl-3-oxo-dodecanoyl-ACP <=> NADP + 10-methyl-3-hydroxy-dodecanoyl-ACP  (cytosol)
   Genes: NMLP_RS06770 and fabG and NMLP_RS01675 and NMLP_RS01125

135. 10-methyl-3-hydroxy-dodecanoyl-ACP hydro-lyase (rxn05373_c0), EC 4.2.1.0
   10-methyl-3-hydroxy-dodecanoyl-ACP => H2O + 10-methyl-trans-dodec-2-enoyl-ACP  (cytosol)

136. 10-methyl-trans-dodec-2-enoyl-ACP:NAD+ oxidoreductase (A-specific) (rxn05436_c0), EC 1.3.1.0
   NADH + H+ + 10-methyl-trans-dodec-2-enoyl-ACP => NAD + 10-methyl-dodecanoyl-ACP  (cytosol)

137. 10-methyl-dodecanoyl-ACP:malonyl-[acyl-carrier-protein] C-acyltransferase (decarboxylating) (rxn05375_c0), EC 2.3.1.0
   Malonyl-acyl-carrierprotein- + 10-methyl-dodecanoyl-ACP => CO2 + ACP + 12-methyl-3-oxo-tetra-decanoyl-ACP  (cytosol)

138. 12-methyl-3-oxo-tetra-decanoyl-ACP:NADP+ oxidoreductase (rxn05376_c0), EC 1.1.1.0
   NADPH + H+ + 12-methyl-3-oxo-tetra-decanoyl-ACP <=> NADP + 12-methyl-3-hydroxy-tetra-decanoyl-ACP  (cytosol)
   Genes: NMLP_RS06770 and fabG and NMLP_RS01675 and NMLP_RS01125

139. 12-methyl-3-hydroxy-tetra-decanoyl-ACP hydro-lyase (rxn05377_c0), EC 4.2.1.0
   12-methyl-3-hydroxy-tetra-decanoyl-ACP => H2O + 12-methyl-trans-tetra-dec-2-enoyl-ACP  (cytosol)

140. 12-methyl-trans-tetra-dec-2-enoyl-ACP:NAD+ oxidoreductase (A-specific) (rxn05437_c0), EC 1.3.1.0
   NADH + H+ + 12-methyl-trans-tetra-dec-2-enoyl-ACP => NAD + 12-methyl-tetra-decanoyl-ACP  (cytosol)

141. 12-methyl-tetra-decanoyl-ACP:malonyl-[acyl-carrier-protein] C-acyltransferase (decarboxylating) (rxn05379_c0), EC 2.3.1.0
   Malonyl-acyl-carrierprotein- + 12-methyl-tetra-decanoyl-ACP => CO2 + ACP + 14-methyl-3-oxo-hexa-decanoyl-ACP  (cytosol)

142. 14-methyl-3-oxo-hexa-decanoyl-ACP:NADP+ oxidoreductase (rxn05380_c0), EC 1.1.1.0
   NADPH + H+ + 14-methyl-3-oxo-hexa-decanoyl-ACP <=> NADP + 14-methyl-3-hydroxy-hexa-decanoyl-ACP  (cytosol)
   Genes: NMLP_RS06770 and fabG and NMLP_RS01675 and NMLP_RS01125

143. 14-methyl-3-hydroxy-hexa-decanoyl-ACP hydro-lyase (rxn05381_c0), EC 4.2.1.0
   14-methyl-3-hydroxy-hexa-decanoyl-ACP => H2O + 14-methyl-trans-hexa-dec-2-enoyl-ACP  (cytosol)

144. 14-methyl-trans-hexa-dec-2-enoyl-ACP:NAD+ oxidoreductase (A-specific) (rxn05438_c0), EC 1.3.1.0
   NADH + H+ + 14-methyl-trans-hexa-dec-2-enoyl-ACP => NAD + 14-methyl-hexa-decanoyl-ACP  (cytosol)

145. 14-methyl-hexa-decanoyl-ACP:[acyl-carrier-protein] transferase (rxn05452_c0), EC 2.3.1.0
   CoA + 2 H+ + 14-methyl-hexa-decanoyl-ACP => fa12coa + ACP  (cytosol)

146. 15-methyl-3-oxo-hexa-decanoyl-ACP:NADP+ oxidoreductase (rxn05405_c0), EC 1.1.1.0
   NADPH + H+ + 15-methyl-3-oxo-hexa-decanoyl-ACP <=> NADP + 15-methyl-3-hydroxy-hexa-decanoyl-ACP  (cytosol)
   Genes: NMLP_RS06770 and fabG and NMLP_RS01675 and NMLP_RS01125

147. 15-methyl-3-hydroxy-hexa-decanoyl-ACP hydro-lyase (rxn05406_c0), EC 4.2.1.0
   15-methyl-3-hydroxy-hexa-decanoyl-ACP => H2O + 15-methyl-trans-hexa-dec-2-enoyl-ACP  (cytosol)

148. 15-methyl-trans-hexa-dec-2-enoyl-ACP:NAD+ oxidoreductase (A-specific) (rxn05444_c0), EC 1.3.1.0
   NADH + H+ + 15-methyl-trans-hexa-dec-2-enoyl-ACP => NAD + 15-methyl-hexa-decanoyl-ACP  (cytosol)

149. 15-methyl-hexa-decanoyl-ACP:[acyl-carrier-protein] transferase (rxn05454_c0), EC 2.3.1.0
   CoA + 2 H+ + 15-methyl-hexa-decanoyl-ACP => fa11coa + ACP  (cytosol)

150. peptide-methionine:thioredoxin-disulfide S-oxidoreductase (rxn07438_c0), EC 1.8.4.12
   H2O + trdox + Peptide-L-methionine <=> trdrd + Peptide-L-methionine (R)-S-oxide  (cytosol)
   Genes: msrB

151. hydrogen peroxide reductase (thioredoxin) (rxn09296_c0), EC 1.11.1.-
   H2O2 + trdrd => 2 H2O + trdox  (cytosol)
   Genes: NMLP_RS10500 and trxA and NMLP_RS11260 and NMLP_RS01180

152. 2-Acetolactate pyruvate-lyase (carboxylating) (rxn02185_c0), EC 2.2.1.6
   TPP + ALCTT <=> Pyruvate + 2-Hydroxyethyl-ThPP  (cytosol)
   Genes: ilvN and ilvB

153. (S)-2-Aceto-2-hydroxybutanoate pyruvate-lyase (carboxylating) (rxn03194_c0), EC 2.2.1.6
   2-Oxobutyrate + 2-Hydroxyethyl-ThPP <=> TPP + 2-Aceto-2-hydroxybutanoate  (cytosol)
   Genes: ilvN and ilvB